Pathway: ABC transporters - Methylococcus sp. EFPC2
KEGG pathway meef02010
Organism: Methylococcus sp. EFPC2 (Prokaryotes > Bacteria > other Gammaproteobacteria > Methylococcus)
Genes are placed on KEGG's reference pathway by orthology. The organism may not use every step.
Only part of this genome's gene assignments is listed here.
Class: Environmental Information Processing > Membrane transport

[Interactions and regulation (reference wiring, genes placed by orthology)]
  Sulfate/Thiosulfate is linked to cysT (relation type not given).
  Orthophosphate is linked to the complex of pstA + pstC (relation type not given).
  Nitrate/Nitrite/Cyanate is linked to the complex of ntrB + JWZ97_02110 [nrtA] (relation type not given).
  Alkanesulfonate is linked to JWZ97_12860 [ssuA] (relation type not given).
  Lipo-oligosaccharide is linked to JWZ97_05865 [nodI] (relation type not given).
  Molybdate is linked to modA (relation type not given).
  Lipopolysaccharide is linked to the complex of lptB + lptG + lptF (relation type not given).
  Heme is linked to the complex of ccmA + ccmB (relation type not given).
  Maltose/Maltodextrin is linked to ugpC (relation type not given).
  Galactose oligosaccharide/Cyclomaltodextrin/Maltodextrin is linked to ugpC (relation type not given).
  Melibiose/Raffinose/Isomaltotriose is linked to ugpC (relation type not given).
  Mannitol/D-Sorbitol is linked to ugpC (relation type not given).
  Urea is linked to the complex of urtE + urtD + urtC + urtB + urtA (relation type not given).
  Sucrose/Maltose/alpha,alpha-Trehalose is linked to ugpC (relation type not given).
  Cellobiose is linked to ugpC (relation type not given).
  alpha-1,5-L-Arabinobiose/alpha-1,5-L-Arabinotriose/alpha-1,5-L-Arabinotetraose is linked to ugpC (relation type not given).
  Chitobiose is linked to ugpC (relation type not given).
  D-Glucose/D-Mannose is linked to ugpC (relation type not given).

[Genes]
  modA (JWZ97_16470): molybdate transport system substrate-binding protein [K02020]
  pstC (JWZ97_16935): phosphate transport system permease protein [K02037]
  pstA (JWZ97_16940): phosphate transport system permease protein [K02038]
  cysT (JWZ97_16280): sulfate/thiosulfate transport system permease protein [K02046]
  ccmA (JWZ97_07375): heme exporter protein A [K02193; EC 7.6.2.5]
  ccmB (JWZ97_07380): heme exporter protein B [K02194]
  ccmD (JWZ97_12565): heme exporter protein D [K02196]
  lptB (JWZ97_03760): lipopolysaccharide export system ATP-binding protein [K06861; EC 7.5.2.5]
  lptF (JWZ97_03970): lipopolysaccharide export system permease protein [K07091]
  JWZ97_05865: lipooligosaccharide transport system ATP-binding protein [K09695]
  ftsE (JWZ97_11620): cell division transport system ATP-binding protein [K09812]
  ugpC (JWZ97_08100): multiple sugar transport system ATP-binding protein [K10112; EC 7.5.2.-]
  msbA (JWZ97_13520): lipid A export permease/ATP-binding protein MsbA [K11085; EC 7.5.2.6]
  lptG (JWZ97_03975): lipopolysaccharide export system permease protein [K11720]
  urtA (JWZ97_00775): urea transport system substrate-binding protein [K11959]
  urtB (JWZ97_00780): urea transport system permease protein [K11960]
  urtC (JWZ97_00785): urea transport system permease protein [K11961]
  urtD (JWZ97_00790): urea transport system ATP-binding protein [K11962]
  urtE (JWZ97_00795): urea transport system ATP-binding protein [K11963]
  JWZ97_05290: ABC transporter permease [K13895]
  JWZ97_12860: sulfonate ABC transporter substrate-binding protein [K15553]
  JWZ97_02110: ABC transporter substrate-binding protein [K15576]
  ntrB (JWZ97_02105): nitrate/nitrite transport system permease protein [K15577]
  JWZ97_11635: ABC transporter ATP-binding protein [K18893]
  JWZ97_17035: sulfate ABC transporter substrate-binding protein [K23163]
